Organism: Glycine max
Source: MapMan bin assignment (PLAZA 5.0)

Component APC1 (2):
- Glyma.02G258100
- LOC100818647 (anaphase-promoting complex subunit 1)

Component APC4 (1):
LOC100527617

Component APC5 (2):
LOC100775410, LOC100808661

MapMan bin: Cell cycle organisation > mitosis and meiosis > metaphase to anaphase transition > Anaphase-Promoting Complex/Cyclosome (APC/C)-dependent ubiquitination > APC/C E3 ubiquitin protein ligase complex > platform subcomplex
Identifier: 13.3.3.1.1.1
Parent bin: Cell cycle organisation > mitosis and meiosis > metaphase to anaphase transition > Anaphase-Promoting Complex/Cyclosome (APC/C)-dependent ubiquitination > APC/C E3 ubiquitin protein ligase complex
Child terms with annotated genes: Cell cycle organisation > mitosis and meiosis > metaphase to anaphase transition > Anaphase-Promoting Complex/Cyclosome (APC/C)-dependent ubiquitination > APC/C E3 ubiquitin protein ligase complex > platform subcomplex > component APC1 (2); Cell cycle organisation > mitosis and meiosis > metaphase to anaphase transition > Anaphase-Promoting Complex/Cyclosome (APC/C)-dependent ubiquitination > APC/C E3 ubiquitin protein ligase complex > platform subcomplex > component APC4 (1); Cell cycle organisation > mitosis and meiosis > metaphase to anaphase transition > Anaphase-Promoting Complex/Cyclosome (APC/C)-dependent ubiquitination > APC/C E3 ubiquitin protein ligase complex > platform subcomplex > component APC5 (2)
